Organism: Alcanivorax sediminis. Proteins placed by automatic annotation (unreviewed entries).

Sub-pathway: D-ribose 5-phosphate from D-ribulose 5-phosphate (non-oxidative stage)
Step 1 of 1: ribose-5-phosphate isomerase (EC 5.3.1.6). Genes: rpiA (GFN93_01500, A0A6N7LRY6)
  aldehydo-D-ribose 5-phosphate = D-ribulose 5-phosphate [RHEA:14657]

Sub-pathway: D-glyceraldehyde 3-phosphate and beta-D-fructose 6-phosphate from D-ribose 5-phosphate and D-xylulose 5-phosphate (non-oxidative stage)
Step 2 of 3: transaldolase (EC 2.2.1.2). Genes: GFN93_10860 (A0A6N7LTX0)
  D-sedoheptulose 7-phosphate + D-glyceraldehyde 3-phosphate = D-erythrose 4-phosphate + beta-D-fructose 6-phosphate [RHEA:17053]

Pathway: pentose phosphate pathway (carbohydrate degradation) in Alcanivorax sediminis.
